Amino Acid Metabolism in Chromohalobacter salexigens DSM 3043
Subsystem of EMBL GEMs Chromohalobacter salexigens DSM 3043, a genome-scale metabolic model of Chromohalobacter salexigens DSM 3043. It holds 3 reactions and 4 genes.
The model file names no subsystems; reactions are grouped by the subsystem or pathway that their identifiers have in BiGG, VMH, KEGG or MetaCyc, so a group may be only a fragment of its pathway.

1. L-alanine dehydrogenase (ALAD_L), EC 1.4.1.1
   L-Alanine + H2O + NAD+ -> H+ + NADH + Ammonium + Pyruvate  (cytosol)
   Genes: ald

2. Ornithine transacetylase (ORNTAC), EC 2.3.1.35
   N2-Acetyl-L-ornithine + L-Glutamate <-> N-Acetyl-L-glutamate + Ornithine  (cytosol)
   Genes: CSAL_RS08660 or argJ

3. Phosphoserine:homoserine phosphotransferase (STPT1)
   L-Homoserine + O-Phospho-L-serine -> O-Phospho-L-homoserine + L-Serine  (cytosol)
   Genes: yrfG

Genes: ald, CSAL_RS08660, argJ, yrfG